Organism: Pleionea mediterranea. Proteins placed by automatic annotation (unreviewed entries).

Sub-pathway: FAD from FMN
Step 1 of 1: FAD synthase (EC 2.7.7.2); riboflavin kinase (EC 2.7.1.26). Genes: C8D97_106202 (A0A316FQM7)
  FMN + ATP + H(+) = FAD + diphosphate [RHEA:17237]
  riboflavin + ATP = FMN + ADP + H(+) [RHEA:14357]

Pathway: FAD biosynthesis (cofactor biosynthesis) in Pleionea mediterranea.
